Isopentenyl diphosphate biosynthesis via DXP pathway in Rhizobium album

Class: Isoprenoid biosynthesis. Proteins placed by automatic annotation (unreviewed entries).

Sub-pathway: isopentenyl diphosphate from 1-deoxy-D-xylulose 5-phosphate
Step 1 of 6: 1-deoxy-D-xylulose-5-phosphate reductoisomerase (EC 1.1.1.267). Genes: dxr (DEM27_16580, A0A2U2DPL8)
  2-C-methyl-D-erythritol 4-phosphate + NADP(+) = 1-deoxy-D-xylulose 5-phosphate + NADPH + H(+) [RHEA:13717]
Step 3 of 6: 4-(cytidine 5'-diphospho)-2-C-methyl-D-erythritol kinase (EC 2.7.1.148). Genes: ispE (DEM27_02065, A0A2U2DXQ5)
  4-CDP-2-C-methyl-D-erythritol + ATP = 4-CDP-2-C-methyl-D-erythritol 2-phosphate + ADP + H(+) [RHEA:18437]
Step 4 of 6: 2-C-methyl-D-erythritol 2,4-cyclodiphosphate synthase (EC 4.6.1.12); 2-C-methyl-D-erythritol 4-phosphate cytidylyltransferase (EC 2.7.7.60). Genes: ispDF (DEM27_14780, A0A2U2DQJ1)
  4-CDP-2-C-methyl-D-erythritol 2-phosphate = 2-C-methyl-D-erythritol 2,4-cyclic diphosphate + CMP [RHEA:23864]
  2-C-methyl-D-erythritol 4-phosphate + CTP + H(+) = 4-CDP-2-C-methyl-D-erythritol + diphosphate [RHEA:13429]
Step 5 of 6: (E)-4-hydroxy-3-methylbut-2-enyl-diphosphate synthase (flavodoxin) (EC 1.17.7.3). Genes: ispG (DEM27_17420, A0A2U2DPH7)
  (2E)-4-hydroxy-3-methylbut-2-enyl diphosphate + oxidized [flavodoxin] + H2O + 2 H(+) = 2-C-methyl-D-erythritol 2,4-cyclic diphosphate + reduced [flavodoxin] [RHEA:43604]
Step 6 of 6: 4-hydroxy-3-methylbut-2-enyl diphosphate reductase (EC 1.17.7.4). Genes: ispH (DEM27_02410, A0A2U2DXM2)
  dimethylallyl diphosphate + 2 oxidized [2Fe-2S]-[ferredoxin] + H2O = (2E)-4-hydroxy-3-methylbut-2-enyl diphosphate + 2 reduced [2Fe-2S]-[ferredoxin] + 2 H(+) [RHEA:24825]
  isopentenyl diphosphate + 2 oxidized [2Fe-2S]-[ferredoxin] + H2O = (2E)-4-hydroxy-3-methylbut-2-enyl diphosphate + 2 reduced [2Fe-2S]-[ferredoxin] + 2 H(+) [RHEA:24488]
